TRNA-queuosine biosynthesis in Nocardia macrotermitis

Class: tRNA modification. Proteins placed by automatic annotation (unreviewed entries).

Member: tRNA-guanosine(34) preQ1 transglycosylase (EC 2.4.2.29). Genes: tgt (NRB20_08520, A0A7K0CWA8)
  7-aminomethyl-7-carbaguanine + guanosine(34) in tRNA = 7-aminomethyl-7-carbaguanosine(34) in tRNA + guanine [RHEA:24104]
